Leukotriene B4 biosynthesis in Vombatus ursinus

Class: Lipid metabolism. Proteins placed by automatic annotation (unreviewed entries).

Member: leukotriene-A4 hydrolase (EC 3.3.2.6). Genes: LTA4H (A0A4X2MDA8)
  leukotriene A4 + H2O = leukotriene B4 [RHEA:22324]
